Proteasomal Pup-dependent pathway in Micromonospora arborensis

Class: Protein degradation. Proteins placed by automatic annotation (unreviewed entries).

Other members. Genes: prcB (C7C45_29065, A0A318NCE9), pup (C7C45_29055, A0A318NFI7), pafA (C7C45_29110, A0A318NFI9), prcA (C7C45_29070, A0A318NFV0)
